Organism: Biomaibacter acetigenes. Proteins placed by automatic annotation (unreviewed entries).

Sub-pathway: L-leucine from 3-methyl-2-oxobutanoate
Step 1 of 4: 2-isopropylmalate synthase (EC 2.3.3.13). Genes: leuA (D2962_05710, A0A3G2R406)
  3-methyl-2-oxobutanoate + acetyl-CoA + H2O = (2S)-2-isopropylmalate + CoA + H(+) [RHEA:21524]
Step 2 of 4: 3-isopropylmalate dehydratase (EC 4.2.1.33). Genes: leuD (D2962_02805, A0A3G2R2F4), leuC (D2962_02800, A0A3G2R2H6), leuD (D2962_05720, A0A3G2R4X2), leuC (D2962_05715, A0A3G2R5N5)
  (2R,3S)-3-isopropylmalate = (2S)-2-isopropylmalate [RHEA:32287]
Step 3 of 4: 3-isopropylmalate dehydrogenase (EC 1.1.1.85). Genes: leuB (D2962_05725, A0A3G2R471)
  (2R,3S)-3-isopropylmalate + NAD(+) = 4-methyl-2-oxopentanoate + CO2 + NADH [RHEA:32271]
Step 4 of 4: branched-chain-amino-acid transaminase (EC 2.6.1.42). Genes: ilvE (D2962_05735, A0A3G2R495)
  L-leucine + 2-oxoglutarate = 4-methyl-2-oxopentanoate + L-glutamate [RHEA:18321]
  L-valine + 2-oxoglutarate = 3-methyl-2-oxobutanoate + L-glutamate [RHEA:24813]
  L-isoleucine + 2-oxoglutarate = (S)-3-methyl-2-oxopentanoate + L-glutamate [RHEA:24801]

Pathway: L-leucine biosynthesis (amino-acid biosynthesis) in Biomaibacter acetigenes.
